# Acylcarnitine Tetradeca-3,6,9-trienoylcarnitine (SMP0124197)

Organism: Homo sapiens
Category: Metabolite Pathway / Metabolic

## Summary
Tetradeca-3,6,9-trienoylcarnitine is an acylcarnitine. The general role of acylcarnitines is to transport acyl-groups, organic acids and fatty acids, from the cytoplasm into the mitochondria so that they can be broken down to produce energy. As part of this process, tetradeca-3,6,9-trienoic acid is first transported into the cell via the long-chain fatty acid transport protein 1 (FATP1). Once inside the cell it undergoes a reaction to form an acyl-CoA derivative called tetradeca-3,6,9-trienoyl-CoA. This reaction is facilitated by the long-chain fatty-acid CoA ligase 1 protein, which adds a CoA moiety to appropriate acyl groups. Many acyl-CoA groups will then further react with other zwitterionic compounds such as carnitine (to form acylcarnitines) and amino acids (to form acyl amides). The carnitine needed to form acylcarnitines inside the cell is transported into the cell by the organic cation/carnitine transporter 2. In forming an acylcarnitine derivative, tetradeca-3,6,9-trienoyl-CoA reacts with L-carnitine to form tetradeca-3,6,9-trienoylcarnitine. This reaction is catalyzed by carnitine O-palmitoyltransferase. This enzyme resides in the mitochondrial outer membrane. While this reaction takes place, the tetradeca-3,6,9-trienoylcarnitine is moved into the mitochondrial intermembrane space. Following the reaction, the newly synthesized acylcarnitine is transported into the mitochondrial matrix by a mitochondrial carnitine/acylcarnitine carrier protein found in the mitochondrial inner membrane. Once in the matrix, tetradeca-3,6,9-trienoylcarnitine can react with the carnitine O-palmitoyltransferase 2 enzyme found in the mitochondrial inner membrane to once again form tetradeca-3,6,9-trienoyl-CoA and L-carnitine. Tetradeca-3,6,9-trienoyl-CoA then enters into the mitochondrial beta-oxidation pathway to form aceytl-CoA. Acetyl-CoA can go on to enter the TCA cycle, or it can react with L-carnitine to form L-acetylcarnitine in a reaction catalyzed by Carnitine O-acetyltransferase. This reaction can occur in both directions, and L-acetylcarnitine and CoA can react to form acetyl-CoA and L-carnitine in certain circumstances. Finally, acetyl-CoA in the cytosol can be catalyzed by acetyl-CoA carboxylase 1 to form malonyl-CoA, which inhibits the action of carnitine O-palmitoyltransferase 1, thereby preventing tetradeca-3,6,9-trienoylcarnitine from forming and thereby preventing it from being transported into the mitochondria.

## Proteins
Carnitine O-palmitoyltransferase 1, liver isoform (CPT1A, P50416); Long-chain fatty acid transport protein 1 (SLC27A1, Q6PCB7); Mitochondrial carnitine/acylcarnitine carrier protein (SLC25A20, O43772); Long-chain-fatty-acid--CoA ligase 1 (ACSL1, P33121); Acetyl-CoA carboxylase 1 (ACACA, Q13085); Malonyl-CoA decarboxylase, mitochondrial (MLYCD, O95822); Carnitine O-palmitoyltransferase 2, mitochondrial (CPT2, P23786); Carnitine O-acetyltransferase (CRAT, P43155); Transporter

## Genes in the diagram
SLC22A5

## Compounds and other labels in the diagram
Acetyl-CoA; Adenosine monophosphate; Adenosine triphosphate; Biotin; Carbon dioxide; Coenzyme A; Fatty Acids; L-Acetylcarnitine; L-Carnitine; Magnesium; Malonyl-CoA; Manganese; Pyrophosphate

## Reactions among these elements
1. Malonyl-CoA => Acetyl-CoA + Carbon dioxide; catalyst: Malonyl-CoA decarboxylase, mitochondrial (MLYCD)
2. Acetyl-CoA + L-Carnitine <=> L-Acetylcarnitine + Coenzyme A; catalyst: Carnitine O-acetyltransferase (CRAT)
3. L-Acetylcarnitine + L-Carnitine => Acetyl-CoA + Coenzyme A; catalyst: Carnitine O-acetyltransferase (CRAT)
4. Acetyl-CoA => Malonyl-CoA; catalyst: Acetyl-CoA carboxylase 1 (ACACA)

## References
PMID 1607358, PMID 8584017, PMID 14702039, PMID 12189492, PMID 7892212